Mureine biosynthesis in Rickettsiales endosymbiont of Stachyamoeba lipophora RICK01

Genome GCF_003932735.1 (Alphaproteobacteria); 10 of 11 orthologous groups present.

- MurA, UDP-N-acetylglucosamine enolpyruvyl transferase (COG0766; EC 2.5.1.7): EF513_RS01580 (WP_125215666.1, 431 aa)
- MurB, UDP-N-acetylmuramate dehydrogenase (COG0812; 1.3.1.98): EF513_RS02675 (WP_125215876.1, 304 aa)
- MurC, UDP-N-acetylmuramate-alanine ligase (COG0773; EC 6.3.2.8): EF513_RS02670 (WP_125215875.1, 479 aa)
- MurD, UDP-N-acetylmuramoylalanine-D-glutamate ligase (COG0771; EC 6.3.2.9): EF513_RS01080 (WP_164503784.1, 492 aa)
- MurE, UDP-N-acetylmuramyl tripeptide synthase (COG0769; EC 6.3.2.13): EF513_RS01890 (WP_125215724.1, 500 aa)
- MurF, UDP-N-acetylmuramyl pentapeptide synthase (COG0770; EC 6.3.2.10): EF513_RS01895 (WP_125215725.1, 462 aa)
- Rfe, UDP-N-acetylmuramyl pentapeptide phosphotransferase/UDP-N-acetylglucosamine-1-phosphate transferase (COG0472; EC 2.7.8.13): EF513_RS01900 (WP_241208587.1, 322 aa), EF513_RS05605 (WP_125216426.1, 304 aa)
- MurG, UDP-N-acetylglucosamine:LPS N-acetylglucosamine transferase (COG0707; EC 2.4.1.227): EF513_RS02650 (WP_125215871.1, 355 aa)
- DdlA, D-alanine-D-alanine ligase (COG1181; EC 6.3.2.4): EF513_RS02680 (WP_125215877.1, 324 aa)
- Alr, Alanine racemase (COG0787; EC 5.1.1.1): EF513_RS05085 (WP_125216330.1, 381 aa)
Not found in this genome: MurI (COG0796)
